Organism: Marchantia polymorpha
Source: MapMan bin assignment (MapMan store resource 538)

Genes assigned to this bin (1):
- mapoly0019s0052

MapMan bin: Photosynthesis > photophosphorylation > photosystem II > photosynthetic acclimation > acclimation factor activities > acclimation factor (APE)
Identifier: 1.1.1.5.5.2
Parent bin: Photosynthesis > photophosphorylation > photosystem II > photosynthetic acclimation > acclimation factor activities
